Chloroalkane and chloroalkene degradation - Halomonas huangheensis
KEGG pathway hhu00625
Organism: Halomonas huangheensis (Prokaryotes > Bacteria > other Gammaproteobacteria > Halomonas)
The steps and any description are KEGG's general ones. This genome's genes are matched to them by orthology.
Class: Metabolism > Xenobiotics biodegradation and metabolism

Reactions:
Formaldehyde => Formate. Formaldehyde + NAD+ + H2O <=> Formate + NADH + H+ (R00604, EC 1.2.1.46). Catalysed by glutathione-independent formaldehyde dehydrogenase: AR456_15485.
Chloroacetaldehyde => Chloroacetic acid. Chloroacetaldehyde + NAD+ + H2O <=> Chloroacetic acid + NADH + H+ (R05286, EC 1.2.1.3). Catalysed by aldehyde dehydrogenase (NAD+): AR456_16045, AR456_12545.
Chloroacetic acid => Glycolate. Chloroacetic acid + H2O <=> Glycolate + Hydrochloric acid (R05287, EC 3.8.1.2, 3.8.1.3). Catalysed by 2-haloacid dehalogenase: AR456_15425; haloacetate dehalogenase: AR456_14360.
trans-3-Chloro-2-propene-1-ol => trans-3-Chloroallyl aldehyde. trans-3-Chloro-2-propene-1-ol + NAD+ <=> trans-3-Chloroallyl aldehyde + NADH + H+ (R05233, EC 1.1.1.1). Catalysed by S-(hydroxymethyl)glutathione dehydrogenase / alcohol dehydrogenase: AR456_15540; alcohol dehydrogenase, propanol-preferring: AR456_15225.
trans-3-Chloroallyl aldehyde => trans-3-Chloroacrylic acid. trans-3-Chloroallyl aldehyde + H2O <=> trans-3-Chloroacrylic acid + 2 H+ (R05237, EC 1.2.1.3). Catalysed by aldehyde dehydrogenase (NAD+): AR456_16045, AR456_12545.
cis-3-Chloro-2-propene-1-ol => cis-3-Chloroallyl aldehyde. cis-3-Chloro-2-propene-1-ol + NAD+ <=> cis-3-Chloroallyl aldehyde + NADH + H+ (R05234, EC 1.1.1.1). Catalysed by S-(hydroxymethyl)glutathione dehydrogenase / alcohol dehydrogenase: AR456_15540; alcohol dehydrogenase, propanol-preferring: AR456_15225.
cis-3-Chloroallyl aldehyde => cis-3-Chloroacrylic acid. cis-3-Chloroallyl aldehyde + H2O <=> cis-3-Chloroacrylic acid + 2 H+ (R05238, EC 1.2.1.3). Catalysed by aldehyde dehydrogenase (NAD+): AR456_16045, AR456_12545.
